NAD(+) biosynthesis in Rhodococcus tukisamuensis

Class: Cofactor biosynthesis. Proteins placed by automatic annotation (unreviewed entries).

Sub-pathway: iminoaspartate from L-aspartate (oxidase route)
Step 1 of 1: L-aspartate oxidase (EC 1.4.3.16). Genes: SAMN05444580_10834 (A0A1G6YXY0)
  L-aspartate + O2 = iminosuccinate + H2O2 [RHEA:25876]

Sub-pathway: nicotinate D-ribonucleotide from nicotinate
Step 1 of 1: nicotinate phosphoribosyltransferase (EC 6.3.4.21). Genes: SAMN05444580_110143 (A0A1G7ADG8)
  5-phospho-alpha-D-ribose 1-diphosphate + nicotinate + ATP + H2O = nicotinate beta-D-ribonucleotide + ADP + phosphate + diphosphate [RHEA:36163]

Sub-pathway: quinolinate from iminoaspartate
Step 1 of 1: quinolinate synthase (EC 2.5.1.72). Genes: nadA (SAMN05444580_10833, A0A1G6YY34)
  iminosuccinate + dihydroxyacetone phosphate = quinolinate + phosphate + 2 H2O + H(+) [RHEA:25888]

Sub-pathway: nicotinate D-ribonucleotide from quinolinate
Step 1 of 1: nicotinate-nucleotide diphosphorylase (carboxylating) (EC 2.4.2.19). Genes: SAMN05444580_10835 (A0A1G6YY54)
  nicotinate beta-D-ribonucleotide + CO2 + diphosphate = quinolinate + 5-phospho-alpha-D-ribose 1-diphosphate + 2 H(+) [RHEA:12733]

Sub-pathway: deamido-NAD(+) from nicotinate D-ribonucleotide
Step 1 of 1: nicotinate-nucleotide adenylyltransferase (EC 2.7.7.18). Genes: nadD (SAMN05444580_11783, A0A1G7D219)
  nicotinate beta-D-ribonucleotide + ATP + H(+) = deamido-NAD(+) + diphosphate [RHEA:22860]

Sub-pathway: NAD(+) from deamido-NAD(+) (ammonia route)
Step 1 of 1: NAD(+) synthase (EC 6.3.1.5). Genes: nadE (SAMN05444580_106250, A0A1G6XMI4)
  deamido-NAD(+) + NH4(+) + ATP = AMP + diphosphate + NAD(+) + H(+) [RHEA:21188]
